Organism: Crassaminicella indica 143-21, genome GCF_019203185.1 (Clostridia); 14 of 15 orthologous groups of one pathway present.

- AccA, Acetyl-CoA carboxylase alpha subunit (COG0825; EC 6.4.1.2): KVH43_RS02305 (WP_218283299.1, 316 aa)
  hydrogencarbonate + acetyl-CoA + ATP = malonyl-CoA + ADP + phosphate + H(+)
- AccB, Biotin carboxyl carrier protein (COG0511): KVH43_RS02320 (WP_218283302.1, 147 aa), KVH43_RS06065 (WP_218283940.1, 129 aa)
- AccD, Acetyl-CoA carboxylase beta subunit (COG0777; EC 6.4.1.2): KVH43_RS02310 (WP_218283300.1, 303 aa)
  hydrogencarbonate + acetyl-CoA + ATP = malonyl-CoA + ADP + phosphate + H(+)
- FabD, Malonyl CoA-acyl carrier protein transacylase (COG0331; EC 2.3.1.39): KVH43_RS11065 (WP_218282586.1, 313 aa)
  holo-[ACP] + malonyl-CoA = malonyl-[ACP] + CoA
- FabH, 3-oxoacyl-[acyl-carrier-protein] synthase III (COG0332; EC 2.3.1.41;EC 2.3.1.180): KVH43_RS09675 (WP_218282336.1, 510 aa), KVH43_RS09915 (WP_218282380.1, 510 aa), KVH43_RS11055 (WP_218282584.1, 332 aa)
  a fatty acyl-[ACP] + malonyl-[ACP] + H(+) = a 3-oxoacyl-[ACP] + holo-[ACP] + CO2; malonyl-[ACP] + acetyl-CoA + H(+) = 3-oxobutanoyl-[ACP] + CO2 + CoA
- FabG, 3-oxoacyl-[acyl-carrier-protein] reductase (COG1028; EC 1.1.1.100): KVH43_RS09850 (WP_218282368.1, 264 aa), KVH43_RS11070 (WP_218282587.1, 247 aa)
  a (3R)-hydroxyacyl-[ACP] + NADP(+) = a 3-oxoacyl-[ACP] + NADPH + H(+)
- FabA, 3-hydroxymyristoyl/3-hydroxydecanoyl-[acyl carrier protein] dehydratase (COG0764; EC 4.2.1.59): KVH43_RS02940 (WP_218283389.1, 143 aa)
  a (3R)-hydroxyacyl-[ACP] = a (2E)-enoyl-[ACP] + H2O
- FabI, Enoyl-[acyl-carrier-protein] reductase (COG0623; EC 1.3.1.9): KVH43_RS01065 (WP_218283093.1, 258 aa)
  a 2,3-saturated acyl-[ACP] + NAD(+) = a (2E)-enoyl-[ACP] + NADH + H(+)
- FabB, 3-oxoacyl-[acyl-carrier-protein] synthase (COG0304; EC 2.3.1.41): KVH43_RS11080 (WP_218282589.1, 412 aa)
  a fatty acyl-[ACP] + malonyl-[ACP] + H(+) = a 3-oxoacyl-[ACP] + holo-[ACP] + CO2
- PaaJ, Acetyl-CoA acetyltransferase (COG0183; EC 2.3.1.9): KVH43_RS03485 (WP_218283490.1, 392 aa)
  2 acetyl-CoA = acetoacetyl-CoA + CoA
- FadB, 3-hydroxyacyl-CoA dehydrogenase (COG1250; EC 1.1.1.35): KVH43_RS04025 (WP_218283588.1, 279 aa), KVH43_RS05860 (WP_218283901.1, 282 aa)
  a (3S)-3-hydroxyacyl-CoA + NAD(+) = a 3-oxoacyl-CoA + NADH + H(+)
- CaiD, Enoyl-CoA hydratase/carnithine racemase (COG1024; EC 4.2.1.17;EC 4.2.1.149): KVH43_RS05855 (WP_218283900.1, 259 aa)
  (1) a 4-saturated-(3S)-3-hydroxyacyl-CoA = a (3E)-enoyl-CoA + H2O. (2) a (3S)-3-hydroxyacyl-CoA = a (2E)-enoyl-CoA + H2O; (R)-carnitinyl-CoA = crotonobetainyl-CoA + H2O
- CaiA, Acyl-CoA dehydrogenase (COG1960; EC 1.3.99.-): KVH43_RS07390 (WP_218281920.1, 379 aa)
- AcpP, Acyl carrier protein (COG0236): KVH43_RS07375 (WP_218281917.1, 76 aa), KVH43_RS11075 (WP_218282588.1, 76 aa)
Not found in this genome: AccC (COG0439)

Pathway or system: Fatty acids biosynthesis.
